Folate transport and metabolism - Pseudoalteromonas lipolytica
KEGG pathway pdj04981
Organism: Pseudoalteromonas lipolytica (Prokaryotes > Bacteria > other Gammaproteobacteria > Pseudoalteromonas)
Derived from the reference map by orthology, which does not show that the pathway is active here.
Class: Organismal Systems > Digestive system

## Genes
- D0907_12530: 5-formyltetrahydrofolate cyclo-ligase [K01934; EC 6.3.3.2]
- D0907_13630: type 3 dihydrofolate reductase [K00287; EC 1.5.1.3]
- D0907_12750: serine hydroxymethyltransferase [K00600; EC 2.1.2.1]
- D0907_04480: thymidylate synthase [K00560; EC 2.1.1.45]
- D0907_12300: methionine synthase [K00548; EC 2.1.1.13]
- D0907_12305: 5-methyltetrahydrofolate--homocysteine methyltransferase [K00548; EC 2.1.1.13]
